Thiamine metabolism in Schizophyllum commune (strain H4-8 / FGSC 9210)
Subsystem of Path2Models BMID000000140610, a genome-scale metabolic model of Schizophyllum commune (strain H4-8 / FGSC 9210). It holds 8 reactions and 4 genes.
The model assigns no subsystems; reactions are grouped by the KEGG pathway of their KEGG reaction, so a group may be only a fragment of its pathway. Arrows are two-way because the pipeline did not curate directions.

- Thiamin triphosphate + ADP <=> ATP + Thiamine diphosphate in the intracellular. ATP:thiamine-diphosphate phosphotransferase (EC 2.7.4.15, 2.7.6.2), encoded by SCHCODRAFT_02641678.
- H(+) + AMP + Thiamine diphosphate <=> ATP + Thiamine in the intracellular. ATP:thiamine diphosphotransferase (EC 2.7.6.2), encoded by SCHCODRAFT_02641678.
- Thiamin triphosphate + H2O <=> H(+) + Thiamine diphosphate + phosphate in the intracellular. Thiamin-triphosphate phosphohydrolase (EC 3.6.1.28), encoded by SCHCODRAFT_02641678.
- L-cysteine zwitterion + [Enzyme]-cysteine <=> L-alanine zwitterion + [Enzyme]-S-sulfanylcysteine in the intracellular. L-cysteine:[ThiI] sulfurtransferase (EC 2.8.1.7), encoded by SCHCODRAFT_02608099.
- H(+) + ADP + 4-methyl-5-(2-phosphonatooxyethyl)thiazole(2-) <=> ATP + 5-(2-hydroxyethyl)-4-methylthiazole in the intracellular. ATP:4-methyl-5-(2-hydroxyethyl)-thiazole 2-phosphotransferase (EC 2.7.1.50), encoded by SCHCODRAFT_02750201.
- 2-Methyl-4-amino-5-hydroxymethylpyrimidine diphosphate + ADP <=> ATP + 4-amino-2-methyl-5-phosphonatomethylpyrimidine(2-) in the intracellular. ATP:4-amino-2-methyl-5-phosphomethylpyrimidine phosphotransferase (EC 2.7.4.7), encoded by SCHCODRAFT_02510691.
- H(+) + ADP + 4-amino-2-methyl-5-phosphonatomethylpyrimidine(2-) <=> ATP + 4-amino-5-hydroxymethyl-2-methylpyrimidine in the intracellular. ATP:4-amino-5-hydroxymethyl-2-methylpyrimidine 5-phosphotransferase (EC 2.7.1.49), encoded by SCHCODRAFT_02510691.
- H(+) + 2-Methyl-4-amino-5-hydroxymethylpyrimidine diphosphate + 4-methyl-5-(2-phosphonatooxyethyl)thiazole(2-) <=> diphosphate(3-) + thiamine(1+) monophosphate(2-) in the intracellular. 2-methyl-4-amino-5-hydroxymethylpyrimidine-diphosphate:4-methyl-5-(2-phosphoethyl)-thiazole 2-methyl-4-aminopyridine-5-methenyltransferase (EC 2.5.1.3), encoded by SCHCODRAFT_02750201.